Molybdopterin biosynthesis in Acetivibrio thermocellus ATCC 27405

Genome GCF_000015865.1 (Clostridia); 1 of 12 orthologous groups present.

- ThiF, Molybdopterin biosynthesis adenylyltransferase (COG0476; EC 2.7.7.80): CTHE_RS03120 (WP_003516498.1, 214 aa), CTHE_RS13255 (WP_003513089.1, 270 aa)
Not found in this genome: ModA (COG0725), ModB (COG4149), ModC (COG4148), MoaA (COG2896), MoaC (COG0315), MoaE (COG0314), MoaD (COG1977), MobA (COG0746), MobB (COG1763), MoeA (COG0303), MoaB (COG0521)
